L-methionine biosynthesis via de novo pathway in Ceraceosorus guamensis

Class: Amino-acid biosynthesis. Proteins placed by automatic annotation (unreviewed entries).

Sub-pathway: L-homoserine from L-aspartate
Step 2 of 3: aspartate-semialdehyde dehydrogenase (EC 1.2.1.11). Genes: IE81DRAFT_320259 (A0A316W8U5)
  L-aspartate 4-semialdehyde + phosphate + NADP(+) = 4-phospho-L-aspartate + NADPH + H(+) [RHEA:24284]
Step 3 of 3: homoserine dehydrogenase (EC 1.1.1.3). Genes: IE81DRAFT_323093 (A0A316VZQ0)
  L-homoserine + NADP(+) = L-aspartate 4-semialdehyde + NADPH + H(+) [RHEA:15761]

Not placed at a step:
Other members. Genes: IE81DRAFT_320405 (A0A316W641)
